glucosinolate biosynthesis from trihomomethionine

Organism: Zea mays CML277
Source: MaizeGDB_E2P2_CML277 E2P2 pathway table (computationally predicted pathway/genome database)

Reactions in order:
1. L-trihomomethionine + 2 dioxygen + 2 reduced [NADPH-hemoprotein reductase] => 3 H2O + CO2 + 2 oxidized [NADPH-hemoprotein reductase] + (E)-6-(methylthio)hexanaldoxime (EC 1.14.14; RXNQT-4310)
   no enzyme is linked to this step in the database
2. (E)-6-(methylthio)hexanaldoxime + dioxygen + a reduced [NADPH-hemoprotein reductase] => 1-aci-nitro-6-(methylsulfanyl)hexane + H2O + an oxidized [NADPH-hemoprotein reductase] (RXN-11416)
   no enzyme is linked to this step in the database
3. 1-aci-nitro-6-(methylsulfanyl)hexane + glutathione => (E)-1-(glutathion-S-yl)-N-hydroxy-ω-(methylsulfanyl)hexan-1-imine + H2O (RXN-11424; spontaneous)
4. (E)-1-(glutathion-S-yl)-N-hydroxy-ω-(methylsulfanyl)hexan-1-imine + H2O => (E)-1-(L-cysteinylglycin-S-yl)-N-hydroxy-ω-(methylsulfanyl)hexan-1-imine + L-glutamate (EC 3.4.19.16; RXN-11432)
   enzyme: glucosinolate gamma-glutamyl hydrolase, encoded by Zm00024ab010390, Zm00024ab054170, Zm00024ab062430, Zm00024ab101490, Zm00024ab206460, Zm00024ab209990, Zm00024ab220750, Zm00024ab237660
5. (E)-1-(L-cysteinylglycin-S-yl)-N-hydroxy-ω-(methylsulfanyl)hexan-1-imine + H2O => 6-(methylthio)hexyl-thiohydroximate + L-seryl-glycine (EC 4.4.1; RXN-11440)
   no enzyme is linked to this step in the database
6. UDP-α-D-glucose + 6-(methylthio)hexyl-thiohydroximate => H+ + 5-(methylthio)pentyldesulfoglucosinolate + UDP (EC 2.4.1.195; RXNQT-4325)
   no enzyme is linked to this step in the database
7. 5-(methylthio)pentyldesulfoglucosinolate + 3'-phosphoadenylyl-sulfate => adenosine 3',5'-bisphosphate + H+ + 5-(methylthio)pentyl-glucosinolate (EC 2.8.2; RXNQT-4330)
   enzyme: enzyme, encoded by Zm00024ab053930
8. 5-(methylthio)pentyl-glucosinolate + dioxygen + NADPH + H+ => 5-(methylsulfinyl)pentyl-glucosinolate + H2O + NADP+ (EC 1.14.13.237; RXNQT-4335)
   enzyme: aliphatic glucosinolate S-oxygenase, encoded by Zm00024ab000370, Zm00024ab023370, Zm00024ab023770, Zm00024ab304100, Zm00024ab304110, Zm00024ab304140
9. 5-(methylsulfinyl)pentyl-glucosinolate + dioxygen => 4-pentenylglucosinolate + methanesulfonate + H+ (EC 1.14.11; RXNQT-4344)
   no enzyme is linked to this step in the database

Genes (15): Zm00024ab010390, Zm00024ab054170, Zm00024ab062430, Zm00024ab101490, Zm00024ab206460, Zm00024ab209990, Zm00024ab220750, Zm00024ab237660, Zm00024ab053930, Zm00024ab000370, Zm00024ab023370, Zm00024ab023770, Zm00024ab304100, Zm00024ab304110, Zm00024ab304140

Identifier: PWYQT-4472
Pathway class: Glucosinolate Biosynthesis
Linked pathways: 7-(methylsulfanyl)-2-oxoheptanoate -> aliphatic glucosinolate biosynthesis, side chain elongation cycle
Evidence in the reference record: experimental
References: PMID 19483696, 20303821, 18799661

Summary (from the reference record of this pathway):
Glucosinolates are nitrogen and sulfur containing secondary metabolites found mainly in the order Capparales, which includes crop plants such as oilseed rape, and the model plant Arabidopsis of the Brassicaceae family. Glucosinolates play an important role in plant defense. They also give the typical sharp taste and odor to many members of the Brassicaceae family such as mustard. Glucosinolates are derived from amino acids including methionine, phenylalanine and tyrosine, or tryptophan and are grouped into aliphatic, aromatic, and indolic glucosinolates, respectively. Most of our knowledge on glucosinolate metabolism came from studies in Arabidopsis. Arabidopsis accumulates over 30 different glucosinolates, of which the majority are aliphatic glucosinolates derived from chain elongated methionine (range from homomethionine to hexahomomethionine) (compare aliphatic glucosinolate biosynthesis, side chain elongation cycle). The profile of these glucosinolates varies a lot among Arabidopsis ecotypes, a result of allelic variation of the genes involved in glucosinolate biosynthesis. The conversion of aldoxime to thiohydroximate in glucosinolate biosynthesis involves the incorporation of reduced sulfur. Cysteine was previously suggested to be the sulfur-donor. Recent evidence indicates, however, glutathione is more likely to be the sulfur-donating molecule [PMID 19483696].
